One subsystem of AGORA2 Clostridium saudiense JCC, a genome-scale metabolic model of Clostridium saudiense JCC, version 2.01: 16 reactions and 9 genes.

reaction | equation | compartment | EC | gene rule | PMID
Cytosine Deaminase | cytosine + H2O + H+ → Ammonium + uracil | cytosol | 3.5.4.1 | Clostridium_saudiense_JCC.RAST.CDS.1209 | -
Pyrimidine-Nucleoside Phosphorylase (Uracil) | phosphate + Uridine ⇌ alpha-D-Ribose 1-phosphate + uracil | cytosol | 2.4.2.2, 2.4.2.3 | Clostridium_saudiense_JCC.RAST.CDS.1295 | -
pyrimidine-nucleoside phosphorylase (cytosine) | cytosine + alpha-D-Ribose 1-phosphate → Cytidine + phosphate | cytosol | 2.4.2.2 | Clostridium_saudiense_JCC.RAST.CDS.1295 | -
Cytidine Deaminase | Cytidine + H2O + H+ → Ammonium + Uridine | cytosol | 3.5.4.5 | Clostridium_saudiense_JCC.RAST.CDS.1116 or Clostridium_saudiense_JCC.RAST.CDS.663 | -
DCMP Deaminase | dCMP + H2O + H+ ⇌ dUMP + Ammonium | cytosol | 3.5.4.12 | Clostridium_saudiense_JCC.RAST.CDS.2232 | -
5-Nucleotidase (dUMP) | dUMP + H2O → Deoxyuridine + phosphate | cytosol | 3.1.3.5, 3.1.3.89 | Clostridium_saudiense_JCC.RAST.CDS.125 | -
Dihydropyrimidinase (5, 6-Dihydrouracil) | 5,6-dihydrouracil + H2O → N-carbamoyl-beta-alaninate + H+ | cytosol | 3.5.2.2 | Clostridium_saudiense_JCC.RAST.CDS.780 | -
Dihydropyrimidinase (Dihydrothymine) | 5,6-dihydrothymine + H2O → 3-Ureidoisobutyrate + H+ | cytosol | 3.5.2.2 | Clostridium_saudiense_JCC.RAST.CDS.780 | -
DUTP Diphosphatase | dUTP + H2O → dUMP + H+ + Diphosphate | cytosol | 3.6.1.-, 3.6.1.23, 3.6.1.9 | Clostridium_saudiense_JCC.RAST.CDS.578 | -
5-Methylcytosine aminohydrolase | 5-Methylcytosine + H2O + H+ → Ammonium + Thymine | cytosol | 3.5.4.1 | Clostridium_saudiense_JCC.RAST.CDS.1209 | -
5-Nucleotidase (dCMP) | dCMP + H2O → Deoxycytidine + phosphate | cytosol | 3.1.3.5, 3.1.3.89 | Clostridium_saudiense_JCC.RAST.CDS.125 | -
Deoxycytidine Deaminase | Deoxycytidine + H2O + H+ → Deoxyuridine + Ammonium | cytosol | 3.5.4.5 | Clostridium_saudiense_JCC.RAST.CDS.663 or Clostridium_saudiense_JCC.RAST.CDS.1116 | -
5-Nucleotidase (CMP) | CMP + H2O → Cytidine + phosphate | cytosol | 3.1.3.5, 3.1.3.91 | Clostridium_saudiense_JCC.RAST.CDS.125 | -
5-Nucleotidase (dTMP) | dTMP + H2O → phosphate + Thymidine | cytosol | 3.1.3.35, 3.1.3.5, 3.1.3.89 | Clostridium_saudiense_JCC.RAST.CDS.125 | -
P1,P4-Bis(5-nucleosyl)-tetraphosphate nucleotidohydrolase | H2O + P1,P4-Bis(5-uridyl) tetraphosphate; UppppU ⇌ 2 H+ + UMP + UTP | cytosol | 3.6.1.17 | Clostridium_saudiense_JCC.RAST.CDS.1125 | -
5-Nucleotidase (UMP) | H2O + UMP → phosphate + Uridine | cytosol | 3.1.3.5 | Clostridium_saudiense_JCC.RAST.CDS.125 | -

Subsystem: Pyrimidine catabolism